Longevity regulating pathway - multiple species - Antechinus flavipes (yellow-footed antechinus)
KEGG pathway afz04213
Organism: Antechinus flavipes (yellow-footed antechinus) (Eukaryotes > Animals > Mammals > other Metatheria)
Genes are placed on KEGG's reference pathway by orthology. The organism may not use every step.
Class: Organismal Systems > Aging

Aging is a complex process of accumulation of molecular, cellular, and organ damage, leading to loss of function and increased vulnerability to disease and death. Despite the complexity of aging, recent work has shown that dietary restriction (DR) and genetic down-regulation of nutrient-sensing pathways, namely IIS (insulin/insulin-like growth factor signalling) and TOR (target-of- rapamycin) can substantially increase healthy life span of laboratory model organisms. These nutrient signaling pathways are conserved in various organisms. In worms, flies, and mammals, DR reduces signalling through IIS/TOR pathways, deactivating the PI3K/Akt/TOR intracellular signalling cascade and consequently activating the antiaging FOXO family transcription factor(s). In yeast, the effects of DR on life- span extension are associated with reduced activities of the TOR/Sch9 and Ras/PKA pathways and require the serine-threonine kinase Rim15 and transcription factors Gis1 and Msn2/4. These transcription factors (FOXO, DAF-16, Gis1, and Msn2/4) transactivate genes involved in resistance to oxidative stress, energy metabolism, DNA damage repair, glucose metabolism, autophagy and protection of proteins by chaperones.

Interactions and regulation (reference wiring, genes placed by orthology):
* INS activates INSR.
* INSR activates IRS1/IRS4/IRS2.
* IRS1/IRS4/IRS2 activates PIK3CA group (PIK3CA, PIK3CB, PIK3CD, PIK3R2, PIK3R1, PIK3R3).
* PIK3CA group activates Phosphatidylinositol-3,4,5-trisphosphate.
* Phosphatidylinositol-3,4,5-trisphosphate activates AKT1/AKT2/AKT3.
* AKT1/AKT2/AKT3 activates ADCY1 group (ADCY1, ADCY2, ADCY3, ADCY4, ADCY5, ADCY6, ADCY7, ADCY8, ADCY9).
* AKT1/AKT2/AKT3 inhibits FOXO1/FOXO3 by phosphorylation.
* AKT1/AKT2/AKT3 activates MTOR/RPTOR/AKT1S1 by phosphorylation.
* AKT1/AKT2/AKT3 indirectly activates PRKAA1 group (PRKAA1, PRKAA2, PRKAB1, PRKAB2, PRKAG1, PRKAG3, PRKAG2).
* ADCY1 group activates 3',5'-Cyclic AMP.
* 3',5'-Cyclic AMP activates PRKACA group (PRKACA, PRKACB, 127543087 [PKA], 127548938 [PKA]).
* PRKACA group inhibits FOXO1/FOXO3 by phosphorylation.
* FOXO1/FOXO3 induces expression of SOD2, CAT and ATG5.
* PRKAA1 group inhibits MTOR/RPTOR/AKT1S1.
* MTOR/RPTOR/AKT1S1 activates RPS6KB2/RPS6KB1 by phosphorylation.
* IGF1 activates IGF1R.
* IGF1R activates HRAS group (HRAS, KRAS, NRAS, 127537819 [KRAS], 127537860 [KRAS], 127538037 [KRAS], 127538119 [KRAS], 127538128 [KRAS], 127538787 [KRAS], 127538953 [KRAS], 127539191 [KRAS], 127539349 [KRAS], 127539435 [KRAS], 127539441 [KRAS], 127541495 [KRAS], 127564364 [KRAS], 127564665 [KRAS], 127564858 [KRAS], 127564890 [KRAS], 127564892 [KRAS], 127538788 [NRAS], 127538790 [NRAS], 127538791 [NRAS], 127538792 [NRAS], 127538794 [NRAS], 127541494 [NRAS]).
* HRAS group activates PIK3CA group.
* INS/IGF1 activates IGF1R.
* IGF1R activates IRS1 and PIK3CA group.
* IRS1 activates PIK3CA group.
* AKT1/AKT2/AKT3 inhibits FOXO3 by phosphorylation.
* AKT1/AKT2/AKT3 activates MTOR/RPTOR by phosphorylation.
* FOXO3 induces expression of SOD2/SOD1 and HSPA8 group (HSPA8, CRYAB, 127561079 [HSPA1_6_8], 127561080 [HSPA1_6_8], 127563001 [HSPA1_6_8], 127563002 [HSPA1_6_8], 127563003 [HSPA1_6_8]).
* MTOR/RPTOR activates RPS6KB2/RPS6KB1 by phosphorylation.
* MTOR/RPTOR inhibits EIF4EBP2.
* EIF4EBP2 induces expression of SOD2/SOD1 and HSPA8 group.
* SIRT1 activates FOXO1/FOXO3.
* PRKAA1 group inhibits MTOR/RPTOR.
* HDAC1/HDAC2/127555063 [HDAC1_2] indirectly inhibits SIRT1.
* INSR activates IRS1 and PIK3CA/PIK3CB/PIK3CD.
* IRS1 activates PIK3CA/PIK3CB/PIK3CD.
* PIK3CA/PIK3CB/PIK3CD activates Phosphatidylinositol-3,4,5-trisphosphate.
* RPS6KB2/RPS6KB1 inhibits FOXA2.
* FOXA2 induces expression of SOD2 and CAT.
* FOXO3 induces expression of SOD2 and CAT.
* SIRT1 activates FOXO3.

Genes:
* PIK3CA (127552891): phosphatidylinositol 4,5-bisphosphate 3-kinase catalytic subunit alpha isoform isoform X1 [K00922; EC 2.7.1.153]
* PIK3CB (127554245): phosphatidylinositol 4,5-bisphosphate 3-kinase catalytic subunit beta isoform [K00922; EC 2.7.1.153]
* PIK3CD (127555896): phosphatidylinositol 4,5-bisphosphate 3-kinase catalytic subunit delta isoform [K00922; EC 2.7.1.153]
* PIK3R2 (127545225): phosphatidylinositol 3-kinase regulatory subunit beta [K02649]
* PIK3R1 (127558297): phosphatidylinositol 3-kinase regulatory subunit alpha isoform X1 [K02649]
* PIK3R3 (127563398): phosphatidylinositol 3-kinase regulatory subunit gamma isoform X1 [K02649]
* HRAS (127540068): GTPase HRas [K02833]
* HSPA8 (127554403): heat shock cognate 71 kDa protein [K03283]
* 127561079: heat shock 70 kDa protein 1 [K03283]
* 127561080: heat shock 70 kDa protein 1-like [K03283]
* 127563001: heat shock 70 kDa protein 6-like [K03283]
* 127563002: heat shock 70 kDa protein 6-like [K03283]
* 127563003: heat shock 70 kDa protein 6 [K03283]
* CLPB (127555250): ATP-dependent Clp protease ATP-binding subunit ClpB [K03695]
* CAT (127539793): catalase [K03781; EC 1.11.1.6]
* 127543087: cAMP-dependent protein kinase catalytic subunit alpha [K04345; EC 2.7.11.11]
* PRKACA (127544835): cAMP-dependent protein kinase catalytic subunit alpha [K04345; EC 2.7.11.11]
* 127548938: cAMP-dependent protein kinase catalytic subunit alpha-like [K04345; EC 2.7.11.11]
* PRKACB (127563015): cAMP-dependent protein kinase catalytic subunit beta isoform X1 [K04345; EC 2.7.11.11]
* AKT1 (127549861): RAC-alpha serine/threonine-protein kinase [K04456; EC 2.7.11.1]
* AKT2 (127556193): RAC-beta serine/threonine-protein kinase [K04456; EC 2.7.11.1]
* AKT3 (127559596): RAC-gamma serine/threonine-protein kinase isoform X1 [K04456; EC 2.7.11.1]
* INS (127540738): insulin [K04526]
* INSR (127545340): insulin receptor isoform X1 [K04527; EC 2.7.10.1]
* SOD2 (127562376): superoxide dismutase [Mn], mitochondrial isoform X1 [K04564; EC 1.15.1.1]
* SOD1 (127553844): superoxide dismutase [Cu-Zn] [K04565; EC 1.15.1.1]
* RPS6KB2 (127541288): ribosomal protein S6 kinase beta-2 isoform X1 [K04688; EC 2.7.11.1]
* RPS6KB1 (127559954): ribosomal protein S6 kinase beta-1 isoform X1 [K04688; EC 2.7.11.1]
* IGF1R (127551347): insulin-like growth factor 1 receptor [K05087; EC 2.7.10.1]
* IGF1 (127537871): insulin-like growth factor I isoform X1 [K05459]
* 127555063: histone deacetylase 2-like [K06067; EC 3.5.1.98]
* HDAC1 (127555505): histone deacetylase 1 [K06067; EC 3.5.1.98]
* HDAC2 (127562109): histone deacetylase 2 [K06067; EC 3.5.1.98]
* IRS4 (127542628): insulin receptor substrate 2 [K07187]
* IRS2 (127553464): insulin receptor substrate 2 [K07187]
* PRKAA1 (127556825): 5'-AMP-activated protein kinase catalytic subunit alpha-1 [K07198; EC 2.7.11.31]
* PRKAA2 (127563258): 5'-AMP-activated protein kinase catalytic subunit alpha-2 [K07198; EC 2.7.11.31]
* PRKAB1 (127545541): 5'-AMP-activated protein kinase, regulatory beta subunit [K07199]
* PRKAB2 (127559188): 5'-AMP-activated protein kinase, regulatory beta subunit [K07199]
* PRKAG1 (127538054): 5'-AMP-activated protein kinase, regulatory gamma subunit [K07200]
* PRKAG3 (127553096): 5'-AMP-activated protein kinase, regulatory gamma subunit [K07200]
* PRKAG2 (127564149): 5'-AMP-activated protein kinase, regulatory gamma subunit [K07200]
* FOXO1 (127555224): forkhead box protein O1 [K07201]
* MTOR (127555875): serine/threonine-protein kinase mTOR [K07203; EC 2.7.11.1]
* RPTOR (127560656): regulatory-associated protein of mTOR isoform X1 [K07204]
* 127537819: GTPase NRas-like [K07827]
* 127537860: GTPase NRas-like [K07827]
* 127538037: ras-like protein [K07827]
* 127538119: ras-like protein [K07827]
* 127538128: LOW QUALITY PROTEIN: ras-like protein [K07827]
* 127538787: ras-like protein [K07827]
* 127538953: ras-like protein [K07827]
* 127539191: ras-like protein [K07827]
* 127539349: GTPase NRas-like [K07827]
* 127539435: ras-like protein [K07827]
* 127539441: ras protein let-60-like [K07827]
* 127541495: ras-like protein [K07827]
* 127564364: ras-like protein [K07827]
* 127564665: ras-like protein [K07827]
* KRAS (127564806): GTPase KRas isoform X1 [K07827]
* 127564858: GTPase KRas-like [K07827]
* 127564890: ras-like protein [K07827]
* 127564892: GTPase NRas-like [K07827]
* 127538788: GTPase NRas-like [K07828]
* 127538790: GTPase NRas-like [K07828]
* 127538791: GTPase NRas-like [K07828]
* 127538792: GTPase NRas-like [K07828]
* 127538794: GTPase NRas-like [K07828]
* 127541494: ras-like protein [K07828]
* NRAS (127559280): GTPase NRas [K07828]
* FOXA2 (127548430): hepatocyte nuclear factor 3-beta isoform X1 [K08035]
* ADCY1 (127544134): adenylate cyclase 1 [K08041; EC 4.6.1.1]
* ADCY2 (127543614): adenylate cyclase 2 [K08042; EC 4.6.1.1]
* ADCY3 (127548786): adenylate cyclase 3 [K08043; EC 4.6.1.1]
* ADCY4 (127551100): adenylate cyclase 4 [K08044; EC 4.6.1.1]
* ADCY5 (127554148): adenylate cyclase 5 [K08045; EC 4.6.1.1]
* ADCY6 (127564773): adenylate cyclase 6 [K08046; EC 4.6.1.1]
* ADCY7 (127550695): adenylate cyclase 7 [K08047; EC 4.6.1.1]
* ADCY8 (127544457): adenylate cyclase 8 [K08048; EC 4.6.1.1]
* ADCY9 (127542142): adenylate cyclase 9 [K08049; EC 4.6.1.1]
* ATG5 (127562048): autophagy protein 5 isoform X1 [K08339]
* FOXO3 (127562063): forkhead box protein O3 [K09408]
* CRYAB (127554991): crystallin, alpha B [K09542]
* SIRT1 (127552112): NAD-dependent protein deacetylase sirtuin-1 [K11411; EC 2.3.1.286]
* IRS1 (127553038): insulin receptor substrate 1 [K16172]
* AKT1S1 (127556600): proline-rich AKT1 substrate 1 isoform X1 [K16184]
* EIF4EBP2 (127552081): eukaryotic translation initiation factor 4E binding protein 2 [K18644]
